Pathway: Phenylalanine, tyrosine and tryptophan biosynthesis - Streptomyces fildesensis DSM 41987
KEGG pathway sfil00400
Organism: Streptomyces fildesensis DSM 41987 (Prokaryotes > Bacteria > Actinomycetota > Kitasatosporales)
Genes are placed on KEGG's reference pathway by orthology. The organism may not use every step.
Only part of this genome's gene assignments is listed here.
Class: Metabolism > Amino acid metabolism

[Reactions]
* 2-Dehydro-3-deoxy-D-arabino-heptonate 7-phosphate => 3-Dehydroquinate. 2-Dehydro-3-deoxy-D-arabino-heptonate 7-phosphate <=> 3-Dehydroquinate + Orthophosphate (R03083, EC 4.2.3.4). Catalysed by 3-dehydroquinate synthase: aroB (ACQFX6_09075).
